Glutathione metabolism in Maribacter stanieri

Class: Sulfur metabolism. Proteins placed by automatic annotation (unreviewed entries).

Member: glutathione gamma-glutamate hydrolase (EC 3.4.19.13); gamma-glutamyltransferase (EC 2.3.2.2). Genes: SAMN04488010_2278 (A0A1I6J4E3)
  an S-substituted glutathione + H2O = an S-substituted L-cysteinylglycine + L-glutamate [RHEA:59468]
  an N-terminal (5-L-glutamyl)-[peptide] + an alpha-amino acid = 5-L-glutamyl amino acid + an N-terminal L-alpha-aminoacyl-[peptide] [RHEA:23904]
  glutathione + H2O = L-cysteinylglycine + L-glutamate [RHEA:28807]
